Protein lipoylation via endogenous pathway in Pseudomonas tructae

Class: Protein modification. Proteins placed by automatic annotation (unreviewed entries).

Sub-pathway: protein N(6)-(lipoyl)lysine from octanoyl-[acyl-carrier-protein]
Step 1 of 2: lipoyl(octanoyl) transferase (EC 2.3.1.181). Genes: lipB (EXN22_24260, A0A411MP95)
  octanoyl-[ACP] + L-lysyl-[protein] = N(6)-octanoyl-L-lysyl-[protein] + holo-[ACP] + H(+) [RHEA:17665]
Step 2 of 2: lipoyl synthase (EC 2.8.1.8). Genes: lipA (EXN22_24255, A0A411MP63)
  [[Fe-S] cluster scaffold protein carrying a second [4Fe-4S](2+) cluster] + N(6)-octanoyl-L-lysyl-[protein] + 2 oxidized [2Fe-2S]-[ferredoxin] + 2 S-adenosyl-L-methionine + 4 H(+) = [[Fe-S] cluster scaffold protein] + N(6)-[(R)-dihydrolipoyl]-L-lysyl-[protein] + 4 Fe(3+) + 2 hydrogen sulfide + 2 5'-deoxyadenosine + 2 L-methionine + 2 reduced [2Fe-2S]-[ferredoxin] [RHEA:16585]
